Organism: Gallionella capsiferriformans ES-2. Proteins placed by automatic annotation (unreviewed entries).

Sub-pathway: N(2)-acetyl-L-ornithine from L-glutamate
Step 1 of 4: amino-acid N-acetyltransferase (EC 2.3.1.1). Genes: argA (Galf_0127, D9SIB5)
  L-glutamate + acetyl-CoA = N-acetyl-L-glutamate + CoA + H(+) [RHEA:24292]
Step 1 of 4: amino-acid N-acetyltransferase (EC 2.3.1.1); glutamate N-acetyltransferase (EC 2.3.1.35). Genes: argJ (Galf_0347, D9SJP2)
  L-glutamate + acetyl-CoA = N-acetyl-L-glutamate + CoA + H(+) [RHEA:24292]
  N(2)-acetyl-L-ornithine + L-glutamate = N-acetyl-L-glutamate + L-ornithine [RHEA:15349]
Step 2 of 4: acetylglutamate kinase (EC 2.7.2.8). Genes: argB (Galf_2072, D9SHY7)
  N-acetyl-L-glutamate + ATP = N-acetyl-L-glutamyl 5-phosphate + ADP [RHEA:14629]
Step 3 of 4: N-acetyl-gamma-glutamyl-phosphate reductase (EC 1.2.1.38). Genes: argC (Galf_0354, D9SJP9)
  N-acetyl-L-glutamate 5-semialdehyde + phosphate + NADP(+) = N-acetyl-L-glutamyl 5-phosphate + NADPH + H(+) [RHEA:21588]
Step 4 of 4: acetylornithine transaminase (EC 2.6.1.11). Genes: argD (Galf_1990, D9SHJ9)
  N(2)-acetyl-L-ornithine + 2-oxoglutarate = N-acetyl-L-glutamate 5-semialdehyde + L-glutamate [RHEA:18049]

Sub-pathway: carbamoyl phosphate from bicarbonate
Step 1 of 1: carbamoyl-phosphate synthase (glutamine-hydrolyzing) (EC 6.3.5.5). Genes: carA (Galf_2258, D9SIU9)
  hydrogencarbonate + L-glutamine + 2 ATP + H2O = carbamoyl phosphate + L-glutamate + 2 ADP + phosphate + 2 H(+) [RHEA:18633]
  L-glutamine + H2O = L-glutamate + NH4(+) [RHEA:15889]
Step 1 of 1: carbamoyl-phosphate synthase (glutamine-hydrolyzing) (EC 6.3.5.5); carbamoyl-phosphate synthase (ammonia) (EC 6.3.4.16). Genes: carB (Galf_2257, D9SIU8)
  hydrogencarbonate + L-glutamine + 2 ATP + H2O = carbamoyl phosphate + L-glutamate + 2 ADP + phosphate + 2 H(+) [RHEA:18633]
  hydrogencarbonate + NH4(+) + 2 ATP = carbamoyl phosphate + 2 ADP + phosphate + 2 H(+) [RHEA:18029]

Sub-pathway: L-arginine from L-ornithine and carbamoyl phosphate
Step 1 of 3: ornithine carbamoyltransferase (EC 2.1.3.3). Genes: Galf_1991 (D9SHK0)
  carbamoyl phosphate + L-ornithine = L-citrulline + phosphate + H(+) [RHEA:19513]
Step 2 of 3: argininosuccinate synthase (EC 6.3.4.5). Genes: argG (Galf_1996, D9SHK5)
  L-citrulline + L-aspartate + ATP = 2-(N(omega)-L-arginino)succinate + AMP + diphosphate + H(+) [RHEA:10932]
Step 3 of 3: argininosuccinate lyase (EC 4.3.2.1). Genes: argH (Galf_2536, D9SCF4)
  2-(N(omega)-L-arginino)succinate = fumarate + L-arginine [RHEA:24020]

Pathway: L-arginine biosynthesis (amino-acid biosynthesis) in Gallionella capsiferriformans ES-2.
